Organism: Lactobacillus kimbladii. Proteins placed by automatic annotation (unreviewed entries).

Member: glycerol-3-phosphate dehydrogenase [NAD(P)(+)] (EC 1.1.1.94); glycerol-3-phosphate dehydrogenase (NAD(+)) (EC 1.1.1.8). Genes: gpsA (JF75_06930, A0A0F4LIZ4)
  sn-glycerol 3-phosphate + NAD(+) = dihydroxyacetone phosphate + NADH + H(+) [RHEA:11092]
  sn-glycerol 3-phosphate + NADP(+) = dihydroxyacetone phosphate + NADPH + H(+) [RHEA:11096]

Pathway: glycerophospholipid metabolism (membrane lipid metabolism) in Lactobacillus kimbladii.
